Phenylacetate degradation in Actinopolyspora mzabensis

Class: Aromatic compound metabolism. Proteins placed by automatic annotation (unreviewed entries).

Member: phenylacetate--CoA ligase (EC 6.2.1.30). Genes: SAMN04487820_102312 (A0A1G8WZQ9)
  2-phenylacetate + ATP + CoA = phenylacetyl-CoA + AMP + diphosphate [RHEA:20956]
